One carbon pool by folate in Firmicutes bacterium CAG:176 63 11 (metagenomic species pangenome msp_0534)
Subsystem of Gut microbiome atlas model msp_0534, a genome-scale metabolic model of Firmicutes bacterium CAG:176 63 11 (metagenomic species pangenome msp_0534). It holds 16 reactions.
The model file names no subsystems; reactions are grouped by the subsystem or pathway that their identifiers have in BiGG, VMH, KEGG or MetaCyc, so a group may be only a fragment of its pathway.

1. 5,6,7,8-Tetrahydrofolate:NAD+ oxidoreductase, EC 1.5.1.3
   NADH + H+ + Dihydrofolate -> NAD + Tetrahydrofolate  (cytosol)

2. Formate:tetrahydrofolate ligase (ADP-forming), EC 3.5.4.9, 6.3.4.3
   ATP + Formate + Tetrahydrofolate -> ADP + Phosphate + 10-Formyltetrahydrofolate  (cytosol)

3. 5,10-Methenyltetrahydrofolate 5-hydrolase(decyclizing), EC 3.5.4.9, 6.3.4.3
   H2O + 5-10-Methenyltetrahydrofolate <-> H+ + 10-Formyltetrahydrofolate  (cytosol)

4. 10-Formyltetrahydrofolate:L-methionyl-tRNA N-formyltransferase, EC 2.1.2.9
   10-Formyltetrahydrofolate + L-Methionyl-tRNA -> H+ + Tetrahydrofolate + N-Formylmethionyl-tRNA  (cytosol)

5. dihydrofolate reductase, EC 1.5.1.3
   2 NADP + Tetrahydrofolate -> 2 NADPH + 2 H+ + Folate  (cytosol)

6. 5,6,7,8-Tetrahydrofolate:NAD+ oxidoreductase, EC 1.5.1.3
   2 NAD + Tetrahydrofolate <-> 2 NADH + 2 H+ + Folate  (cytosol)

7. 5,6,7,8-Tetrahydrofolate:NADP+ oxidoreductase, EC 1.5.1.3
   NADPH + H+ + Dihydrofolate -> NADP + Tetrahydrofolate  (cytosol)

8. 5,10-methylenetetrahydrofolate:NADP+ oxidoreductase, EC 1.5.1.5
   NADP + 5-10-Methylenetetrahydrofolate <-> NADPH + 5-10-Methenyltetrahydrofolate  (cytosol)

9. S-Aminomethyldihydrolipoylprotein:(6S)-tetrahydrofolate, EC 2.1.2.10
   H2O + 5-10-Methenyltetrahydrofolate <-> H+ + 5-Formyltetrahydrofolate  (cytosol)

10. 5-Formyltetrahydrofolate cyclo-ligase (ADP-forming), EC 6.3.3.2
   ATP + 5-Formyltetrahydrofolate -> ADP + Phosphate + 5-10-Methenyltetrahydrofolate  (cytosol)

11. rxn03005, EC 2.1.2.2
   H2O + 5-10-Methenyltetrahydrofolate + GAR -> 2 H+ + Tetrahydrofolate + N-Formyl-GAR  (cytosol)

12. 5-Formyltetrahydrofolate:L-glutamate N-formiminotransferase, EC 2.1.2.5
   L-Glutamate + 5-Formyltetrahydrofolate -> H+ + Tetrahydrofolate + N-Formyl-L-glutamate  (cytosol)

13. Dihydrofolate:NAD+ oxidoreductase, EC 1.5.1.3
   NAD + Dihydrofolate -> NADH + H+ + Folate  (cytosol)

14. Dihydrofolate:NADP+ oxidoreductase, EC 1.5.1.3
   NADP + Dihydrofolate -> NADPH + H+ + Folate  (cytosol)

15. 5-Formiminotetrahydrofolate ammonia-lyase (cyclizing), EC 4.3.1.4
   2 H+ + 5-Formiminotetrahydrofolate -> NH3 + 5-10-Methenyltetrahydrofolate  (cytosol)

16. 5-methyltetrahydrofolate:NAD+ oxidoreductase, EC 1.5.1.20
   NADH + H+ + 5-10-Methylenetetrahydrofolate -> NAD + 5-Methyltetrahydrofolate  (cytosol)